# Glycine, serine and threonine metabolism - Amygdalobacter nucleatus
KEGG pathway anq00260
Organism: Amygdalobacter nucleatus (Prokaryotes > Bacteria > Clostridia > Amygdalobacter)
The steps and any description are KEGG's general ones. This genome's genes are matched to them by orthology.
Class: Metabolism > Amino acid metabolism

Reactions:
Glycine <=> L-2-Amino-3-oxobutanoic acid. Acetyl-CoA + Glycine <=> CoA + L-2-Amino-3-oxobutanoic acid (R00371, EC 2.3.1.29). Catalysed by glycine C-acetyltransferase: PYS63_00185.
D-Glycerate => 2-Phospho-D-glycerate. D-Glycerate + ATP <=> 2-Phospho-D-glycerate + ADP (R08572, EC 2.7.1.165). Catalysed by glycerate 2-kinase: PYS63_01380.
2-Phospho-D-glycerate <=> 3-Phospho-D-glycerate (R01518, EC 5.4.2.11). Catalysed by 2,3-bisphosphoglycerate-dependent phosphoglycerate mutase: gpmA (PYS63_00180).
